Type X secretion system in Petrocella atlantisensis

Genome GCF_900538275.1 (Clostridia); 1 of 6 orthologous groups present.

- ChiX, Type X secretion system peptidoglycan hydrolase component ChiX (COG6078): PATL70BA_RS13080 (WP_125137784.1, 259 aa)
Not found in this genome: ChiW (COG6077), ChiY (COG6079), ChiZ (COG6080), LydA (COG6081), ZliS (COG3926)
